Pathway: Nitrogen metabolism - Lagopus muta (rock ptarmigan)
KEGG pathway lmut00910
Organism: Lagopus muta (rock ptarmigan) (Eukaryotes > Animals > Birds > Galliformes)
Genes are placed on KEGG's reference pathway by orthology. The organism may not use every step.
Class: Metabolism > Energy metabolism

## Reactions
  Ammonia => Carbamoyl phosphate. 2 ATP + Ammonia + CO2 + H2O <=> 2 ADP + Orthophosphate + Carbamoyl phosphate (R00149, EC 6.3.4.16). Catalysed by carbamoyl-phosphate synthase (ammonia): CPS1 (125697109).
  Ammonia => L-Glutamine. ATP + L-Glutamate + Ammonia <=> ADP + Orthophosphate + L-Glutamine (R00253, EC 6.3.1.2). Catalysed by glutamine synthetase: GLUL (125693715), 125702728.
  L-Glutamate <=> Ammonia. L-Glutamate + NAD+ + H2O <=> 2-Oxoglutarate + Ammonia + NADH + H+ (R00243, EC 1.4.1.3). Catalysed by glutamate dehydrogenase (NAD(P)+): GLUD1 (125694226).
  L-Glutamate <=> Ammonia. L-Glutamate + NADP+ + H2O <=> 2-Oxoglutarate + Ammonia + NADPH + H+ (R00248, EC 1.4.1.3). Catalysed by glutamate dehydrogenase (NAD(P)+): GLUD1.
  CO2 => HCO3-. HCO3- + H+ <=> CO2 + H2O (R10092, EC 4.2.1.1). Catalysed by carbonic anhydrase: CA14 (125685653), CA9 (125687084), 125690417, 125690419, 125690421, CA8 (125691043), CA12 (125698186), CA7 (125699379), CA5A (125699467), 125701782, CA6 (125703258); carbonic anhydrase 2: 125690418; carbonic anhydrase 4: CA4 (125702795).
